AGORA2 Ruminococcus bromii ERR1022486: Propanoate metabolism
Organism: Ruminococcus bromii ERR1022486
3 reactions and 5 genes.

- Acetoacetate + ATP + Coenzyme A -> Acetoacetyl-CoA + AMP + Diphosphate in the cytosol. Acetoacetyl Coenzyme A:Acetate Coa-Transferase (EC 6.2.1.16), encoded by (ERR1022486.contigs.RAST.CDS.1800 or ERR1022486.contigs.RAST.CDS.1434 or ERR1022486.contigs.RAST.CDS.1752) and unknown gene.
- 2-Oxobutanoate + Coenzyme A -> Formate + Propanoyl-CoA in the cytosol. 2-Oxobutanoate formate lyase (EC 2.3.1.54), encoded by ERR1022486.contigs.RAST.CDS.1517.
- ADP + Propanoyl phosphate <-> ATP + Propionate in the cytosol. Propionate kinase (EC 2.7.2.1), encoded by ERR1022486.contigs.RAST.CDS.353.